Alginate biosynthesis in Fibrisoma montanum

Class: Glycan biosynthesis. Proteins placed by automatic annotation (unreviewed entries).

Other members. Genes: DYU11_29115 (A0A418LY78), DYU11_29105 (A0A418LYK8)
